Sulfur metabolism - Falsirhodobacter algicola
KEGG pathway fap00920
Organism: Falsirhodobacter algicola (Prokaryotes > Bacteria > Alphaproteobacteria > Falsirhodobacter)
The steps and any description are KEGG's general ones. This genome's genes are matched to them by orthology.
Only part of this genome's gene assignments is listed here.
Class: Metabolism > Energy metabolism

Sulfur is an essential element for life and the metabolism of organic sulfur compounds plays an important role in the global sulfur cycle. Sulfur occurs in various oxidation states ranging from +6 in sulfate to -2 in sulfide (H2S). Sulfate reduction can occur in both an energy consuming assimilatory pathway and an energy producing dissimilatory pathway. The assimilatory pathway, which is found in a wide range of organisms, produces reduced sulfur compounds for the biosynthesis of S-containing amino acids and does not lead to direct excretion of sulfide. In the dissimilatory pathway, which is restricted to obligatory anaerobic bacterial and archaeal lineages, sulfate (or sulfur) is the terminal electron acceptor of the respiratory chain producing large quantities of inorganic sulfide. Both pathways start from the activation of sulfate by reaction with ATP to form adenylyl sulfate (APS). In the assimilatory pathway APS is converted to 3'-phosphoadenylyl sulfate (PAPS) and then reduced to sulfite, and sulfite is further reduced to sulfide by the assimilatory sulfite reductase. In the dissimilatory pathway APS is directly reduced to sulfite, and sulfite is further reduced to sulfide by the dissimilatory sulfite reductase. The capacity for oxidation of sulfur is quite widespread among bacteria and archaea, comprising phototrophs and chemolithoautotrophs. The SOX (sulfur-oxidation) system is a well-known sulfur oxidation pathway and is found in both photosynthetic and non-photosynthetic sulfur-oxidizing bacteria. Green sulfur bacteria and purple sulfur bacteria carry out anoxygenic photosynthesis with reduced sulfur compounds such as sulfide and elemental sulfur, as well as thiosulfate (in some species with the SOX system), as the electron donor for photoautotrophic growth. In some chemolithoautotrophic sulfur oxidizers (such as Thiobacillus denitrificans), it has been suggested that dissimilatory sulfur reduction enzymes operate in the reverse direction, forming a sulfur oxidation pathway from sulfite to APS and then to sulfate.

## Cysteine biosynthesis, serine => cysteine (module M00021, complete in this genome)
Step 1: L-Serine => O-Acetyl-L-serine. L-Serine + Acetyl-CoA <=> O-Acetyl-L-serine + CoA (R00586, EC 2.3.1.30). Catalysed by serine O-acetyltransferase: cysE (GR316_03115).
Step 2: O-Acetyl-L-serine + Hydrogen sulfide => L-Cysteine. O-Acetyl-L-serine + Hydrogen sulfide <=> L-Cysteine + Acetate (R00897, EC 2.5.1.47). Catalysed by cysteine synthase: GR316_00900.

## Assimilatory sulfate reduction, sulfate => H2S (module M00176, partly present)
Step 1: Sulfate <=> Adenylyl sulfate. ATP + Sulfate <=> Diphosphate + Adenylyl sulfate (R00529, EC 2.7.7.4). Catalysed by bifunctional enzyme CysN/CysC: cysN (GR316_07350); sulfate adenylyltransferase subunit 2: cysD (GR316_07355).
Step 2: Adenylyl sulfate => 3'-Phosphoadenylyl sulfate. ATP + Adenylyl sulfate <=> ADP + 3'-Phosphoadenylyl sulfate (R00509, EC 2.7.1.25). Catalysed by bifunctional enzyme CysN/CysC: cysN.
Step 3: 3'-Phosphoadenylyl sulfate => Sulfite. Thioredoxin + 3'-Phosphoadenylyl sulfate <=> Thioredoxin disulfide + Sulfite + Adenosine 3',5'-bisphosphate (R02021, EC 1.8.4.8). Catalysed by phosphoadenosine phosphosulfate reductase: GR316_11965.
Step 4: Sulfite <=> Hydrogen sulfide. Hydrogen sulfide + 3 NADP+ + 3 H2O <=> Sulfite + 3 NADPH + 3 H+ (R00858, EC 1.8.1.2). Catalysed by sulfite reductase (NADPH) hemoprotein beta-component: GR316_11970.

## Further reactions
- S,S-Dimethyl-beta-propiothetin <=> Dimethyl sulfide + Acrylic acid (R02574, EC 4.4.1.3). Catalysed by dimethylpropiothetin dethiomethylase: GR316_08825.
- 3'-Phosphoadenylyl sulfate => Adenylyl sulfate. 3'-Phosphoadenylyl sulfate + H2O <=> Adenylyl sulfate + Orthophosphate (R00508, EC 3.1.3.7). Catalysed by 3'(2'), 5'-bisphosphate nucleotidase: cysQ (GR316_07035).
- O-Succinyl-L-homoserine + Hydrogen sulfide => Succinate + L-Homocysteine. O-Succinyl-L-homoserine + Hydrogen sulfide <=> L-Homocysteine + Succinate (R01288, EC 2.5.1.-). Catalysed by O-succinylhomoserine sulfhydrylase: metZ (GR316_00555).
- Thiosulfate => Sulfite. Thiosulfate + Cyanide ion <=> Sulfite + Thiocyanate (R01931, EC 2.8.1.1). Catalysed by thiosulfate/3-mercaptopyruvate sulfurtransferase: sseA (GR316_09615).
- L-Homoserine => O-Succinyl-L-homoserine. Succinyl-CoA + L-Homoserine <=> CoA + O-Succinyl-L-homoserine (R01777, EC 2.3.1.46). Catalysed by homoserine O-succinyltransferase/O-acetyltransferase: GR316_01535.

## Other genes on the map
- GR316_05180: ATP-binding cassette domain-containing protein [K15555; EC 7.6.2.14]

## Modules complete in this genome
- Cysteine biosynthesis, serine => cysteine (M00021)
